L-homocysteine biosynthesis in Sulfurihydrogenibium yellowstonense SS-5

Class: Amino-acid biosynthesis. Proteins placed by automatic annotation (unreviewed entries).

Sub-pathway: L-homocysteine from S-adenosyl-L-homocysteine
Step 1 of 1: adenosylhomocysteinase (EC 3.13.2.1). Genes: ahcY (SULYE_1680, C4FM76)
  S-adenosyl-L-homocysteine + H2O = L-homocysteine + adenosine [RHEA:21708]
